A KEGG organism pathway
Organism: Ovis canadensis (bighorn sheep) (Eukaryotes > Animals > Mammals > Artiodactyla)
The steps and any description are KEGG's general ones. This genome's genes are matched to them by orthology.
Only part of this genome's gene assignments is listed here.

Interactions and regulation (reference wiring, genes placed by orthology)
  RSPO1 group (RSPO1, RSPO2, RSPO3, RSPO4) is linked to LGR4/LGR5/LGR6 (relation type not given).
  RSPO1 group inhibits RNF43 and ZNRF3.
  ZNRF3 inhibits FZD2 group (FZD2, FZD3, FZD4, FZD8, FZD5, FZD6, FZD7, FZD1, FZD10, FZD9).
  FZD2 group acts indirectly on DVL1/DVL3/DVL2.
  DVL1/DVL3/DVL2 inhibits GSK3B.
  DVL1/DVL3/DVL2 binds CSNK2B.
  GSK3B binds FRAT2.
  GSK3B inhibits CTNNB1 by phosphorylation.
  FRAT2 binds DVL1/DVL3/DVL2.
  CTNNB1 activates TCF7.
  TCF7 induces expression of MYC, JUN and PPARD.
  RNF43 inhibits FZD2 group.
  PORCN/138418599 [PORCN] activates WNT2 group (WNT2, WNT2B, WNT4, WNT5A, WNT5B, WNT6, WNT10A, WNT10B, WNT11, WNT16, WNT1).
  WNT2 group activates FZD2 group and LRP5/LRP6.
  LRP5/LRP6 binds FZD2 group.
  NOTUM inhibits WNT2 group.
  SFRP2/SFRP4 inhibits WNT2 group and FZD2 group.
  AXIN1/AXIN2 binds DVL1/DVL3/DVL2, GSK3B, APC2/APC and CTNNB1.
  APC2/APC binds CTNNB1 and DVL1/DVL3/DVL2.
  PRKACA/PRKACB binds PSEN1.
  PRKACA/PRKACB inhibits GSK3B.
  PRKACA/PRKACB phosphorylates CTNNB1.
  PSEN1 activates CTNNB1.
  LZTS2 inhibits CTNNB1.
  MAP3K7 phosphorylates NLK.
  NLK inhibits TCF7 by phosphorylation.
  SMAD4 activates TCF7.
  CREBBP/EP300 binds TCF7.
  DKK1/DKK4/DKK2 inhibits LRP5/LRP6.
  SOST inhibits LRP5/LRP6.
  BAMBI activates LRP5/LRP6 and FZD2 group by binding.
  BAMBI activates DVL1/DVL3/DVL2.
  APCDD1L/APCDD1 inhibits WNT2 group and LRP5/LRP6.
  NKD1/NKD2 activates DVL1/DVL3/DVL2.
  NKD1/NKD2 inhibits DVL1/DVL3/DVL2.
  DVL1/DVL3/DVL2 binds VANGL2/VANGL1 and PRICKLE2 group (PRICKLE2, PRICKLE4, PRICKLE1, PRICKLE3).
  PRICKLE2 group binds VANGL2/VANGL1.
  APC2/APC binds SKP1/138445783 [SKP1].
  CACYBP binds SKP1/138445783 [SKP1].
  FBXW11/BTRC ubiquitinates CTNNB1.
  FBXW11/BTRC binds SKP1/138445783 [SKP1].
  SKP1/138445783 [SKP1] binds CUL1.
  CUL1 binds RBX1.
  CTNNBIP1 inhibits CTNNB1.
  SOX17 inhibits TCF7.
  CTBP2/CTBP1 inhibits TCF7.
  TLE7 group (TLE7, TLE4, TLE2, TLE6, TLE3, 138433508 [GRO]) inhibits TCF7.
  CTNND2 inhibits TCF7.
  RHOA acts indirectly on MAPK8/MAPK9/MAPK10.
  RHOA dissociates from DAAM2/DAAM1.
  RHOA activates ROCK2.
  DAAM2/DAAM1 binds DVL1/DVL3/DVL2.
  WNT11 activates FZD2 group.
  FZD2 group binds GPC4, ROR1/ROR2 and RYK.
  INVS binds DVL1/DVL3/DVL2.
  WNT5A/WNT5B activates FZD2 group.
  FZD2 group acts indirectly on PLCB1 group (PLCB1, PLCB4, PLCB3, PLCB2).
  PLCB1 group is linked to CAMK2G/CAMK2B/CAMK2D, PPP3CB group (PPP3CB, PPP3CC, PPP3CA, PPP3R2, PPP3R1) and PRKCA/PRKCB/PRKCG via Calcium cation.
  PPP3CB group dephosphorylates NFATC1/NFATC3/NFATC4.

Genes
  138418599: O-palmitoleoyl transferase [K00181; EC 2.3.1.250]
  PORCN (138930281): O-palmitoleoyl transferase [K00181; EC 2.3.1.250]
  WNT2 (138439319): wingless-type MMTV integration site family, member 2 [K00182]
  WNT2B (138446021): wingless-type MMTV integration site family, member 2 [K00182]
  WNT4 (138434427): wingless-type MMTV integration site family, member 4 [K00408]
  WNT5A (138424503): wingless-type MMTV integration site family, member 5 [K00444]
  WNT5B (138436066): wingless-type MMTV integration site family, member 5 [K00444]
  WNT6 (138432888): wingless-type MMTV integration site family, member 6 [K00445]
  WNT10A (138432887): wingless-type MMTV integration site family, member 10 [K01357]
  WNT10B (138438206): wingless-type MMTV integration site family, member 10 [K01357]
  WNT11 (138420003): wingless-type MMTV integration site family, member 11 [K01384]
  WNT16 (138439459): wingless-type MMTV integration site family, member 16 [K01558]
  APC2 (138441279): adenomatosis polyposis coli protein [K02085]
  APC (138443234): adenomatosis polyposis coli protein [K02085]
  CTNNB1 (138424209): catenin beta 1 [K02105]
  AXIN1 (138428695): axin 1 [K02157]
  DKK1 (138427596): dickkopf 1/2/4 [K02165]
  DKK4 (138430748): dickkopf 1/2/4 [K02165]
  DKK2 (138442340): dickkopf 1/2/4 [K02165]
  SFRP2 (138422144): secreted frizzled-related protein 2 [K02176]
  SFRP4 (138439305): secreted frizzled-related protein 4 [K02185]
  FZD2 (138415258): frizzled 2 [K02235]
  FZD3 (138433666): frizzled 3 [K02329]
  DVL1 (138416564): segment polarity protein dishevelled [K02353]
  DVL3 (138435188): segment polarity protein dishevelled [K02353]
  DVL2 (138447490): segment polarity protein dishevelled [K02353]
  FZD4 (138427180): frizzled 4 [K02354]
  FZD8 (138416932): frizzled 5/8 [K02375]
  FZD5 (138434154): frizzled 5/8 [K02375]
  FZD6 (138445915): frizzled 6 [K02376]
  FZD7 (138432853): frizzled 1/7 [K02432]
  FZD1 (138439096): frizzled 1/7 [K02432]
  TCF7 (138441292): transcription factor 7 [K02620]
  PRKCA (138414601): classical protein kinase C alpha type [K02677; EC 2.7.11.13]
  FZD10 (138422280): frizzled 9/10 [K02842]
  FZD9 (138428705): frizzled 9/10 [K02842]
  LRP5 (138426773): low density lipoprotein receptor-related protein 5/6 [K03068]
  LRP6 (138437793): low density lipoprotein receptor-related protein 5/6 [K03068]
  GSK3B (138421119): glycogen synthase kinase 3 beta [K03083; EC 2.7.11.26]
  SKP1 (138441294): S-phase kinase-associated protein 1 [K03094]
  138445783: S-phase kinase-associated protein 1 [K03094]
  FRAT2 (138427878): frequently rearranged in advanced T-cell lymphomas 2 [K03096]
  CSNK2B (138425399): casein kinase II subunit beta [K03115]
  WNT1 (138438205): wingless-type MMTV integration site family, member 1 [K03209]
  NKD1 (138419770): naked cuticle [K03213]
  NKD2 (138421555): naked cuticle [K03213]
  CUL1 (138438948): cullin 1 [K03347]
  FBXW11 (138421687): F-box and WD-40 domain protein 1/11 [K03362]
  BTRC (138427500): F-box and WD-40 domain protein 1/11 [K03362]
  RBX1 (138437942): E3 ubiquitin-protein ligase RBX1 [K03868; EC 2.3.2.32]
  LGR5 (138437182): leucine-rich repeat-containing G protein-coupled receptor 5 [K04308]
  LGR4 (138421362): leucine-rich repeat-containing G protein-coupled receptor 4 [K04309]
  PRKACA (138440826): protein kinase A [K04345; EC 2.7.11.11]
  PRKACB (138443585): protein kinase A [K04345; EC 2.7.11.11]
  PPP3CB (138430154): serine/threonine-protein phosphatase 2B catalytic subunit [K04348; EC 3.1.3.16]
  PPP3CC (138433400): serine/threonine-protein phosphatase 2B catalytic subunit [K04348; EC 3.1.3.16]
  PPP3CA (138442368): serine/threonine-protein phosphatase 2B catalytic subunit [K04348; EC 3.1.3.16]
  MYC (138446185): Myc proto-oncogene protein [K04377]
  AXIN2 (138414592): axin 2 [K04385]
  MAP3K7 (138444800): mitogen-activated protein kinase kinase kinase 7 [K04427; EC 2.7.11.25]
  MAPK8 (138430308): mitogen-activated protein kinase 8/9/10 (c-Jun N-terminal kinase) [K04440; EC 2.7.11.24]
  MAPK9 (138440071): mitogen-activated protein kinase 8/9/10 (c-Jun N-terminal kinase) [K04440; EC 2.7.11.24]
  MAPK10 (138442181): mitogen-activated protein kinase 8/9/10 (c-Jun N-terminal kinase) [K04440; EC 2.7.11.24]
  NFATC1 (138428491): nuclear factor of activated T-cells, cytoplasmic 1 [K04446]
  JUN (138441758): transcription factor AP-1 [K04448]
  TP53 (138447469): tumor protein p53 [K04451]
  NLK (138447280): nemo like kinase [K04468; EC 2.7.11.24]
  CTNNBIP1 (138416500): beta-catenin-interacting protein 1 (inhibitor of beta-catenin and Tcf-4) [K04493]
  SOX17 (138446195): transcription factor SOX17 (SOX group F) [K04495]
  CTBP2 (138427464): C-terminal binding protein [K04496; EC 1.1.1.428]
  CTBP1 (138442234): C-terminal binding protein [K04496; EC 1.1.1.428]
  TLE7 (138418077): groucho [K04497]
  TLE4 (138433507): groucho [K04497]
  138433508: groucho [K04497]
  TLE2 (138440277): groucho [K04497]
  TLE6 (138440280): groucho [K04497]
  TLE3 (138444305): groucho [K04497]
  CREBBP (138429303): E1A/CREB-binding protein [K04498; EC 2.3.1.48]
  EP300 (138437944): E1A/CREB-binding protein [K04498; EC 2.3.1.48]
  SMAD4 (138428183): mothers against decapentaplegic homolog 4 [K04501]
  PPARD (138425828): peroxisome proliferator-activated receptor delta [K04504]
  PSEN1 (138443873): presenilin 1 [K04505; EC 3.4.23.-]
  CACYBP (138416617): calcyclin binding protein [K04507]
  VANGL2 (138416496): vang-like [K04510]
  VANGL1 (138446552): vang-like [K04510]
  PRICKLE2 (138424838): prickle [K04511]
  PRICKLE4 (138425960): prickle [K04511]
  PRICKLE1 (138437370): prickle [K04511]
  PRICKLE3 (138930251): prickle [K04511]
  DAAM2 (138425718): dishevelled associated activator of morphogenesis [K04512]
  DAAM1 (138443767): dishevelled associated activator of morphogenesis [K04512]
  RHOA (138424876): Ras homolog gene family, member A [K04513]
  CAMK2G (138430163): calcium/calmodulin-dependent protein kinase (CaM kinase) II [K04515; EC 2.7.11.17]
  CAMK2B (138438885): calcium/calmodulin-dependent protein kinase (CaM kinase) II [K04515; EC 2.7.11.17]
  CAMK2D (138442297): calcium/calmodulin-dependent protein kinase (CaM kinase) II [K04515; EC 2.7.11.17]
  CELSR1 (138437986): cadherin EGF LAG seven-pass G-type receptor 1 [K04600]
  CELSR2 (138431803): cadherin EGF LAG seven-pass G-type receptor 2 [K04601]
  ROR1 (138442347): receptor tyrosine kinase-like orphan receptor 1 [K05122; EC 2.7.10.1]
  ROR2 (138433291): receptor tyrosine kinase-like orphan receptor 2 [K05123; EC 2.7.10.1]
  RYK (138426636): RYK receptor-like tyrosine kinase [K05128; EC 2.7.10.1]
  PLCB1 (138416905): phosphatidylinositol phospholipase C, beta [K05858; EC 3.1.4.11]
  PLCB4 (138416907): phosphatidylinositol phospholipase C, beta [K05858; EC 3.1.4.11]
  PLCB3 (138426985): phosphatidylinositol phospholipase C, beta [K05858; EC 3.1.4.11]
  PLCB2 (138443504): phosphatidylinositol phospholipase C, beta [K05858; EC 3.1.4.11]
  PPP3R2 (138434517): serine/threonine-protein phosphatase 2B regulatory subunit [K06268]
  PPP3R1 (138436801): serine/threonine-protein phosphatase 2B regulatory subunit [K06268]
  GPC4 (138930466): glypican 4 [K08110]
  LGR6 (138416218): leucine-rich repeat-containing G protein-coupled receptor 6 [K08399]
  BAMBI (138416940): BMP and activin membrane-bound inhibitor [K10162]
  RNF43 (138414841): E3 ubiquitin-protein ligase RNF43 [K15694; EC 2.3.2.27]
  ZNRF3 (138422380): E3 ubiquitin-protein ligase ZNRF3 [K16273; EC 2.3.2.27]
  SOST (138415224): sclerostin [K16834]
  NFATC3 (138418629): nuclear factor of activated T-cells, cytoplasmic 3 [K17333]
  NFATC4 (138443372): nuclear factor of activated T-cells, cytoplasmic 4 [K17334]
  ROCK2 (138436673): Rho-associated protein kinase 2 [K17388; EC 2.7.11.39]
  RSPO1 (138417699): R-spondin 1 [K19471]
  INVS (138433413): inversin [K19626]
  PRKCB (138429162): classical protein kinase C beta type [K19662; EC 2.7.11.13]
  PRKCG (138418278): classical protein kinase C gamma type [K19663; EC 2.7.11.13]
  NOTUM (138414455): O-palmitoleoyl-L-serine hydrolase [K19882; EC 3.1.1.98]
  ANKRD6 (138444808): ankyrin repeat domain-containing protein 6 [K21435]
  CCN4 (138446168): CCN family member 4 [K22471]
  RSPO2 (138445898): R-spondin 2 [K23097]
  RSPO3 (138445228): R-spondin 3 [K23098]
  RSPO4 (138416865): R-spondin 4 [K23099]
  CTNND2 (138421706): catenin delta-2 [K23491]
  SMAD3 (138443322): mothers against decapentaplegic homolog 3 [K23605]
  CCDC88C (138423442): protein Daple [K25811]
  APCDD1L (138417603): protein APCDD1 [K25812]
  APCDD1 (138428514): protein APCDD1 [K25812]
  LZTS2 (138427761): leucine zipper putative tumor suppressor 2 [K26471]

This pathway is Wnt signaling pathway - Ovis canadensis (bighorn sheep).
KEGG pathway ocan04310
Class: Environmental Information Processing > Signal transduction
